Organism: Cohnella abietis. Proteins placed by automatic annotation (unreviewed entries).

Member: phosphatidylglycerol--prolipoprotein diacylglyceryl transferase (EC 2.5.1.145). Genes: lgt (KCTCHS21_04930, A0A3T1CZ36)
  L-cysteinyl-[prolipoprotein] + a 1,2-diacyl-sn-glycero-3-phospho-(1'-sn-glycerol) = an S-1,2-diacyl-sn-glyceryl-L-cysteinyl-[prolipoprotein] + sn-glycerol 1-phosphate + H(+) [RHEA:56712]

Pathway: lipoprotein biosynthesis (diacylglyceryl transfer) (protein modification) in Cohnella abietis.
